FMN biosynthesis in Podilymbus podiceps

Class: Cofactor biosynthesis. Proteins placed by automatic annotation (unreviewed entries).

Sub-pathway: FMN from riboflavin (ATP route)
Step 1 of 1: riboflavin kinase (EC 2.7.1.26). Genes: Rfk (PODPOD_R01287, A0A7L0THV6)
  riboflavin + ATP = FMN + ADP + H(+) [RHEA:14357]
